Hexose metabolism in Pseudooceanicola sediminis

Class: Carbohydrate metabolism. Proteins placed by automatic annotation (unreviewed entries).

Member: aldose 1-epimerase (EC 5.1.3.3). Genes: DL237_09160 (A0A399J0A6)
  alpha-D-glucose = beta-D-glucose [RHEA:10264]
